Organism: Symbiodinium microadriaticum. Proteins placed by automatic annotation (unreviewed entries).

Other members. Genes: ger (AK812_SmicGene14291, A0A1Q9E5Y6)

Pathway: GDP-L-fucose biosynthesis via de novo pathway (nucleotide-sugar biosynthesis) in Symbiodinium microadriaticum.
